Propanoate metabolism in Streptomyces caatingaensis CMAA 1322
Subsystem of EMBL GEMs Streptomyces caatingaensis CMAA 1322, a genome-scale metabolic model of Streptomyces caatingaensis CMAA 1322. It holds 3 reactions and 8 genes.
The model file names no subsystems; reactions are grouped by the subsystem or pathway that their identifiers have in BiGG, VMH, KEGG or MetaCyc, so a group may be only a fragment of its pathway.

1. Acetyl-CoA synthase (propionate), EC 6.2.1.17
   ATP + CoA + Propionate (n-C3:0) -> AMP + Propanoyl-CoA + Diphosphate  (cytosol)
   Genes: WP_049714111.1 or WP_049718532.1 or WP_049718966.1

2. Propionyl-CoA carboxylase, EC 6.4.1.3
   ATP + Bicarbonate + Propanoyl-CoA -> ADP + H+ + (S)-Methylmalonyl-CoA + Phosphate  (cytosol)
   Genes: (WP_049716539.1 and WP_049716540.1) or (WP_049716539.1 and WP_049716659.1) or (WP_049716540.1 and WP_049719384.1)

3. (S)-Methylmalonate semialdehyde:NAD+ oxidoreductase (CoA-propanoylating), EC 1.2.1.27
   CoA + NAD+ + (S)-Methylmalonate semialdehyde -> CO2 + NADH + Propanoyl-CoA  (cytosol)
   Genes: WP_049717873.1

Genes: WP_049714111.1, WP_049718532.1, WP_049718966.1, WP_049717873.1, WP_049716539.1, WP_049716540.1, WP_049716659.1, WP_049719384.1